EMBL GEMs Microbacterium esteraromaticum B Mb 05 01: Amino Acid Metabolism
Organism: Microbacterium esteraromaticum B Mb 05 01
5 reactions and 7 genes.
The model file names no subsystems; reactions are grouped by the subsystem or pathway that their identifiers have in BiGG, VMH, KEGG or MetaCyc, so a group may be only a fragment of its pathway.

- L-Alanine + H2O + NAD+ -> H+ + NADH + Ammonium + Pyruvate in the cytosol. L-alanine dehydrogenase (EC 1.4.1.1), encoded by WP_087130635.1.
- ATP + CoA + 4-Hydroxyphenylacetate -> AMP + Diphosphate + 4 Hydroxyphenylacetyl CoA C29H42N7O18P3S in the cytosol. Phenylacetate-CoA ligase (hydroxyphenylacetate) (EC 6.2.1.-), encoded by WP_087130177.1.
- Glyceraldehyde 3-phosphate + L-Glutamine + Alpha-D-Ribose 5-phosphate -> L-Glutamate + H+ + 3 H2O + Phosphate + Pyridoxal 5'-phosphate in the cytosol. Pyridoxal-5-phosphate synthase, encoded by WP_087130130.1 and WP_087130141.1.
- N2-Acetyl-L-ornithine + L-Glutamate <-> N-Acetyl-L-glutamate + Ornithine in the cytosol. Ornithine transacetylase (EC 2.3.1.35), encoded by WP_087132826.1 or WP_087133219.1.
- L-Glutamate 5-semialdehyde + H2O + NAD+ -> L-Glutamate + 2 H+ + NADH in the cytosol. PUTA3 (EC 1.2.1.88), encoded by WP_087133060.1.